# Pyruvate metabolism - Berkelbacteria bacterium GW2011_GWE1_39_12
KEGG pathway bbgw00620
Organism: Berkelbacteria bacterium GW2011_GWE1_39_12 (Prokaryotes > Bacteria > Bacteria incertae sedis > Bacteria candidate phyla)
Projected from a reference pathway through KEGG orthologs, so not all of it need apply to this organism.
Class: Metabolism > Carbohydrate metabolism

[Reactions]
* Pyruvate <=> Acetyl-CoA. 2 Reduced ferredoxin + Acetyl-CoA + CO2 + 2 H+ <=> 2 Oxidized ferredoxin + Pyruvate + CoA (R01196, EC 1.2.7.11). Catalysed by 2-oxoglutarate/2-oxoacid ferredoxin oxidoreductase subunit alpha: korA2 (UT28_C0001G0985); 2-oxoglutarate/2-oxoacid ferredoxin oxidoreductase subunit beta: vorA2 (UT28_C0001G0984).
* Pyruvate <=> Phosphoenolpyruvate. ATP + Pyruvate + H2O <=> AMP + Phosphoenolpyruvate + Orthophosphate (R00199, EC 2.7.9.2). Catalysed by pyruvate, water dikinase: ppsA (UT28_C0001G0547).
* Phosphoenolpyruvate => Pyruvate. ATP + Pyruvate <=> ADP + Phosphoenolpyruvate (R00200, EC 2.7.1.40). Catalysed by pyruvate kinase: UT28_C0001G0727.
* Acetate <=> Acetyl-CoA. ATP + Acetate + CoA <=> ADP + Acetyl-CoA + Orthophosphate (R00229, EC 6.2.1.13). Catalysed by acetate---CoA ligase (ADP-forming): UT28_C0001G0986.
* Phosphoenolpyruvate => Pyruvate. Nucleoside triphosphate + Pyruvate <=> NDP + Phosphoenolpyruvate (R02320, EC 2.7.1.40). Catalysed by pyruvate kinase: UT28_C0001G0727.
